Organism: Massariosphaeria phaeospora. Proteins placed by automatic annotation (unreviewed entries).

Member: glycogen(starch) synthase (EC 2.4.1.11). Genes: BDV95DRAFT_494698 (A0A7C8MNP1)
  [(1->4)-alpha-D-glucosyl](n) + UDP-alpha-D-glucose = [(1->4)-alpha-D-glucosyl](n+1) + UDP + H(+) [RHEA:18549]
Other members. Genes: BDV95DRAFT_627819 (A0A7C8IBK2), BDV95DRAFT_557131 (A0A7C8IIV3), BDV95DRAFT_625030 (A0A7C8MU11)

Pathway: glycogen biosynthesis (glycan biosynthesis) in Massariosphaeria phaeospora.
